Pathway: Mismatch repair - Aquipseudomonas alcaligenes
KEGG pathway palc03430
Organism: Aquipseudomonas alcaligenes (Prokaryotes > Bacteria > other Gammaproteobacteria > Aquipseudomonas)
Derived from the reference map by orthology, which does not show that the pathway is active here.
Only part of this genome's gene assignments is listed here.
Class: Genetic Information Processing > Replication and repair

[Genes]
sbcB (A0T30_16960): exodeoxyribonuclease I [K01141; EC 3.1.11.1]
A0T30_11590: DNA ligase (NAD(+)) LigA [K01972; EC 6.5.1.2]
A0T30_07405: DNA polymerase III subunit alpha [K02337; EC 2.7.7.7]
A0T30_02010: DNA polymerase III subunit beta [K02338; EC 2.7.7.7]
A0T30_06285: DNA polymerase III subunit chi [K02339; EC 2.7.7.7]
A0T30_05165: DNA polymerase III subunit delta [K02340; EC 2.7.7.7]
A0T30_14245: DNA polymerase III subunit delta' [K02341; EC 2.7.7.7]
A0T30_03925: DNA polymerase III subunit epsilon [K02342; EC 2.7.7.7]
A0T30_05380: DNA polymerase III subunit epsilon [K02342; EC 2.7.7.7]
A0T30_10635: DNA polymerase III subunit epsilon [K02342; EC 2.7.7.7]
A0T30_11635: hypothetical protein [K02343; EC 2.7.7.7]
mutL (A0T30_04895): DNA mismatch repair protein MutL [K03572]
A0T30_17650: exodeoxyribonuclease VII large subunit [K03601; EC 3.1.11.6]
A0T30_19395: exodeoxyribonuclease VII small subunit [K03602; EC 3.1.11.6]
uvrD (A0T30_01605): DNA helicase II [K03657; EC 5.6.2.4]
